A KEGG organism pathway
Organism: Tremella mesenterica (Eukaryotes > Fungi > Basidiomycetes > Tremellomycetes)
Projected from a reference pathway through KEGG orthologs, so not all of it need apply to this organism.

## Reactions
  Leukotriene A4 => Leukotriene B4. Leukotriene A4 + H2O <=> Leukotriene B4 (R03057, EC 3.3.2.6). Catalysed by leukotriene-A4 hydrolase: TREMEDRAFT_64668.
  Leukotriene C4 => Leukotriene D4. Leukotriene C4 + H2O <=> Leukotriene D4 + L-Glutamate (R09875, EC 3.4.19.14). Catalysed by gamma-glutamyltranspeptidase / glutathione hydrolase / leukotriene-C4 hydrolase: TREMEDRAFT_69149.

This pathway is Arachidonic acid metabolism - Tremella mesenterica.
KEGG pathway tms00590
Class: Metabolism > Lipid metabolism
